Organism: Actinidia chinensis

Inferred computationally, by protein orthology, from the curated rice pathway; names of forms and residue numbers follow that pathway's proteins.

Steps:

Reaction 1: Glycerol kinase
Reaction: ATP + Glycerol -> ADP + G3P
Location: cytosol
Enzyme or catalyst: glycerol kinase, glycerol kinase activity (EC 2.7.1.30)
Where:
  G3P = sn-glycerol 3-phosphate(2-)
  glycerol kinase = any of Homologues of FGGY family of carbohydrate kinases (LOC_OS04G55410), CEY00_Acc18573
  Homologues of FGGY family of carbohydrate kinases (LOC_OS04G55410) = any of CEY00_Acc29532, CEY00_Acc17879

Participating genes (3): CEY00_Acc17879, CEY00_Acc18573, CEY00_Acc29532

Pathway: Glycerol degradation I
Plant Reactome R-ACH-1119321; GO: glycerol catabolic process (GO:0019563)

Parent pathway: Carbohydrate metabolism